5-phospho-alpha-D-ribose 1-diphosphate biosynthesis in Acidithiobacillus thiooxidans ATCC 19377

Class: Metabolic intermediate biosynthesis. Proteins placed by automatic annotation (unreviewed entries).

Sub-pathway: 5-phospho-alpha-D-ribose 1-diphosphate from D-ribose 5-phosphate (route I)
Step 1 of 1: ribose-phosphate diphosphokinase (EC 2.7.6.1). Genes: prs (GCD22_03377, A0A543Q5L6)
  D-ribose 5-phosphate + ATP = 5-phospho-alpha-D-ribose 1-diphosphate + AMP + H(+) [RHEA:15609]
